One carbon pool by folate in Methanobacterium lacus
Subsystem of KBase model GCF_000191585.1, a genome-scale metabolic model of Methanobacterium lacus. It holds 4 reactions and 1 gene.
The model file names no subsystems; reactions are grouped by the subsystem or pathway that their identifiers have in BiGG, VMH, KEGG or MetaCyc, so a group may be only a fragment of its pathway.

- NADP + Tetrahydrofolate <-> NADPH + H+ + Dihydrofolate in the cytosol. 5,6,7,8-Tetrahydrofolate:NADP+ oxidoreductase (EC 1.5.1.3), encoded by METBO_RS06890.
- NADP + Dihydrofolate <-> NADPH + H+ + Folate in the cytosol. Dihydrofolate:NADP+ oxidoreductase (EC 1.5.1.3), encoded by METBO_RS06890.
- NADPH + CO2 + H+ + Tetrahydrofolate -> H2O + NADP + 10-Formyltetrahydrofolate in the cytosol. 10-formyltetrahydrofolate:NADP+ oxidoreductase (EC 1.5.1.6), no gene assigned.
- NADH + H+ + 5-10-Methylenetetrahydrofolate -> NAD + 5-Methyltetrahydrofolate in the cytosol. 5-methyltetrahydrofolate:NAD+ oxidoreductase (EC 1.5.1.20), no gene assigned.